Organism: Flavobacterium cyanobacteriorum. Proteins placed by automatic annotation (unreviewed entries).

Sub-pathway: chorismate from D-erythrose 4-phosphate and phosphoenolpyruvate
Step 3 of 7: 3-dehydroquinate dehydratase (EC 4.2.1.10). Genes: aroQ (CHU92_09895, A0A255Z480)
  3-dehydroquinate = 3-dehydroshikimate + H2O [RHEA:21096]
Step 5 of 7: shikimate kinase (EC 2.7.1.71). Genes: aroK (CHU92_01030, A0A256A132)
  shikimate + ATP = 3-phosphoshikimate + ADP + H(+) [RHEA:13121]
Step 6 of 7: 3-phosphoshikimate 1-carboxyvinyltransferase (EC 2.5.1.19). Genes: aroA (CHU92_11285, A0A255Z0U6)
  3-phosphoshikimate + phosphoenolpyruvate = 5-O-(1-carboxyvinyl)-3-phosphoshikimate + phosphate [RHEA:21256]
Step 7 of 7: chorismate synthase (EC 4.2.3.5). Genes: aroC (CHU92_01620, A0A255ZX99)
  5-O-(1-carboxyvinyl)-3-phosphoshikimate = chorismate + phosphate [RHEA:21020]

Pathway: chorismate biosynthesis (metabolic intermediate biosynthesis) in Flavobacterium cyanobacteriorum.
